7,8-dihydroneopterin triphosphate biosynthesis in Clostridium cellulovorans 743B

Class: Cofactor biosynthesis. Proteins placed by automatic annotation (unreviewed entries).

Sub-pathway: 7,8-dihydroneopterin triphosphate from GTP
Step 1 of 1: GTP cyclohydrolase I (EC 3.5.4.16). Genes: folE2 (Clocel_2797, D9SS47)
  GTP + H2O = 7,8-dihydroneopterin 3'-triphosphate + formate + H(+) [RHEA:17473]
